A KEGG organism pathway
Organism: Mycobacterium pseudoshottsii (Prokaryotes > Bacteria > Actinomycetota > Mycobacterium)
The steps and any description are KEGG's general ones. This genome's genes are matched to them by orthology.

Reaction sequence 1 (genes listed for only part of it):
Step 1: L-Aspartate => 4-Phospho-L-aspartate. ATP + L-Aspartate <=> ADP + 4-Phospho-L-aspartate (R00480, EC 2.7.2.4). Catalysed by aspartate kinase: ask (MPSD_02450).
Step 2: 4-Phospho-L-aspartate => L-Aspartate 4-semialdehyde. L-Aspartate 4-semialdehyde + Orthophosphate + NADP+ <=> 4-Phospho-L-aspartate + NADPH + H+ (R02291, EC 1.2.1.11). Catalysed by aspartate-semialdehyde dehydrogenase: asd (MPSD_02460).
Step 3: L-Aspartate 4-semialdehyde <=> L-Homoserine. L-Homoserine + NAD+ <=> L-Aspartate 4-semialdehyde + NADH + H+ (R01773, EC 1.1.1.3). Catalysed by homoserine dehydrogenase: hom (MPSD_17730). Alternatively: L-Homoserine + NADP+ <=> L-Aspartate 4-semialdehyde + NADPH + H+ (R01775, EC 1.1.1.3). Catalysed by homoserine dehydrogenase: hom.
Step 4: L-Homoserine <=> O-Succinyl-L-homoserine. Succinyl-CoA + L-Homoserine <=> CoA + O-Succinyl-L-homoserine (R01777, EC 2.3.1.46). Catalysed by homoserine O-acetyltransferase/O-succinyltransferase: metX (MPSD_13390).
Step 5: O-Succinyl-L-homoserine => L-Cystathionine. O-Succinyl-L-homoserine + L-Cysteine <=> L-Cystathionine + Succinate (R03260, EC 2.5.1.48). Catalysed by cystathionine gamma-synthase: metB (MPSD_45310).
Step 6: From the product of step 3: L-Homoserine => O-Phospho-L-homoserine. ATP + L-Homoserine <=> ADP + O-Phospho-L-homoserine (R01771, EC 2.7.1.39). Catalysed by homoserine kinase: thrB (MPSD_17750).
Step 7: O-Phospho-L-homoserine => L-Cystathionine. Reaction R13363. No gene is listed for this step.
Step 8: L-Cystathionine => L-Homocysteine. L-Cystathionine + H2O <=> L-Homocysteine + Ammonia + Pyruvate (R01286, EC 4.4.1.13). Catalysed by cysteine-S-conjugate beta-lyase: MPSD_35350.
Step 9: L-Homocysteine => L-Methionine. 5-Methyltetrahydrofolate + L-Homocysteine <=> Tetrahydrofolate + L-Methionine (R00946, EC 2.1.1.13). Catalysed by 5-methyltetrahydrofolate--homocysteine methyltransferase: MPSD_50070. Alternatively: 5-Methyltetrahydropteroyltri-L-glutamate + L-Homocysteine <=> Tetrahydropteroyltri-L-glutamate + L-Methionine (R04405, EC 2.1.1.14). Catalysed by 5-methyltetrahydropteroyltriglutamate--homocysteine methyltransferase: metE (MPSD_44680).

Reaction sequence 2:
Step 1: L-Serine <=> O-Acetyl-L-serine. L-Serine + Acetyl-CoA <=> O-Acetyl-L-serine + CoA (R00586, EC 2.3.1.30). Catalysed by serine O-acetyltransferase: cysE (MPSD_37190).
Step 2: O-Acetyl-L-serine + Hydrogen sulfide => L-Cysteine. O-Acetyl-L-serine + Hydrogen sulfide <=> L-Cysteine + Acetate (R00897, EC 2.5.1.47). Catalysed by cysteine synthase: MPSD_02980, cysK1 (MPSD_37180).

Reaction sequence 3 (genes listed for only part of it):
Step 1: L-Methionine => S-Adenosyl-L-methionine. Orthophosphate + Diphosphate + S-Adenosyl-L-methionine <=> ATP + L-Methionine + H2O (R00177, EC 2.5.1.6). Catalysed by S-adenosylmethionine synthetase: metK (MPSD_22320).
Step 2: S-Adenosyl-L-methionine => S-Adenosyl-L-homocysteine. Reaction R04858. No gene is listed for this step.
Step 3: S-Adenosyl-L-homocysteine => L-Homocysteine. S-Adenosyl-L-homocysteine + H2O <=> Adenosine + L-Homocysteine (R00192, EC 3.13.2.1). Catalysed by adenosylhomocysteinase: ahcY (MPSD_14730).
Step 4: L-Serine + L-Homocysteine => L-Cystathionine. L-Serine + L-Homocysteine <=> L-Cystathionine + H2O (R01290, EC 4.2.1.22). Catalysed by cystathionine beta-synthase: cbs (MPSD_45330).

Further reactions:
S-Adenosylmethioninamine => 5'-Methylthioadenosine. S-Adenosylmethioninamine + Putrescine <=> 5'-Methylthioadenosine + Spermidine (R01920, EC 2.5.1.16). Catalysed by spermidine synthase: speE (MPSD_21450).
5'-Methylthioadenosine => 5-Methylthio-D-ribose. 5'-Methylthioadenosine + H2O <=> Adenine + 5-Methylthio-D-ribose (R01401, EC 3.2.2.9). Catalysed by adenosylhomocysteine nucleosidase: mtnN (MPSD_53470).
5'-Methylthioadenosine => S-Methyl-5-thio-D-ribose 1-phosphate. 5'-Methylthioadenosine + Orthophosphate <=> Adenine + S-Methyl-5-thio-D-ribose 1-phosphate (R01402, EC 2.4.2.28). Catalysed by 5'-methylthioadenosine phosphorylase: mtnP (MPSD_10120); purine-nucleoside/S-methyl-5'-thioadenosine phosphorylase / adenosine deaminase: MPSD_32670.
S-Adenosyl-L-homocysteine => S-Ribosyl-L-homocysteine. S-Adenosyl-L-homocysteine + H2O <=> S-Ribosyl-L-homocysteine + Adenine (R00194, EC 3.2.2.9). Catalysed by adenosylhomocysteine nucleosidase: mtnN.
Methanethiol => L-Methionine. O-Acetyl-L-homoserine + Methanethiol <=> L-Methionine + Acetate (R00651, EC 2.5.1.49). Catalysed by O-acetylhomoserine (thiol)-lyase: metC (MPSD_13400).
L-Homoserine => O-Acetyl-L-homoserine. Acetyl-CoA + L-Homoserine <=> CoA + O-Acetyl-L-homoserine (R01776, EC 2.3.1.31). Catalysed by homoserine O-acetyltransferase/O-succinyltransferase: metX.
O-Acetyl-L-homoserine => L-Homocysteine. O-Acetyl-L-homoserine + Hydrogen sulfide <=> L-Homocysteine + Acetate (R01287, EC 2.5.1.49). Catalysed by O-acetylhomoserine (thiol)-lyase: metC.
O-Acetyl-L-homoserine => L-Homocysteine. O-Acetyl-L-homoserine + Thiosulfate + Thioredoxin + H+ <=> L-Homocysteine + Sulfite + Thioredoxin disulfide + Acetate (R02026). Catalysed by cystathionine gamma-synthase: metB; O-acetylhomoserine (thiol)-lyase: metC.
O-Acetyl-L-homoserine => L-Cystathionine. O-Acetyl-L-homoserine + L-Cysteine <=> L-Cystathionine + Acetate (R03217, EC 2.5.1.48). Catalysed by cystathionine gamma-synthase: metB.
O-Succinyl-L-homoserine => 2-Oxobutanoate. O-Succinyl-L-homoserine + H2O <=> 2-Oxobutanoate + Succinate + Ammonia (R00999, EC 2.5.1.48). Catalysed by cystathionine gamma-synthase: metB.
2-Oxobutanoate <=> (S)-2-Aminobutanoate. (S)-2-Aminobutanoate + 2-Oxoglutarate <=> 2-Oxobutanoate + L-Glutamate (R10991, EC 2.6.1.42). Catalysed by branched-chain amino acid aminotransferase: ilvE (MPSD_33370).
(S)-2-Aminobutanoate => gamma-L-Glutamyl-L-2-aminobutyrate. ATP + L-Glutamate + (S)-2-Aminobutanoate <=> ADP + Orthophosphate + gamma-L-Glutamyl-L-2-aminobutyrate (R10993, EC 6.3.2.2). Catalysed by glutamate---cysteine ligase: egtA (MPSD_02540).
O-Succinyl-L-homoserine => L-Homocysteine. O-Succinyl-L-homoserine + Hydrogen sulfide <=> L-Homocysteine + Succinate (R01288, EC 2.5.1.48, 2.5.1.-). Catalysed by cystathionine gamma-synthase: metB; O-succinylhomoserine sulfhydrylase: metZ (MPSD_07990).
L-Cysteine <=> Pyruvate. L-Cysteine + H2O <=> Hydrogen sulfide + Pyruvate + Ammonia (R00782, EC 4.4.1.13). Catalysed by cysteine-S-conjugate beta-lyase: MPSD_35350.
Mercaptopyruvate => Pyruvate. Mercaptopyruvate + Thioredoxin <=> Hydrogen sulfide + Pyruvate + Thioredoxin disulfide (R03105, EC 2.8.1.2). Catalysed by thiosulfate/3-mercaptopyruvate sulfurtransferase: sseB (MPSD_30220), cysA1 (MPSD_50510).
D-Cysteine => Pyruvate. D-Cysteine + H2O <=> Hydrogen sulfide + Ammonia + Pyruvate (R01874, EC 4.4.1.15). Catalysed by D-cysteine desulfhydrase: dcyD (MPSD_30520).
L-Cystine => Thiocysteine. L-Cystine + H2O <=> Pyruvate + Ammonia + Thiocysteine (R02408, EC 4.4.1.13). Catalysed by cysteine-S-conjugate beta-lyase: MPSD_35350.
L-Serine => Dehydroalanine. L-Serine <=> Dehydroalanine + H2O (R00590, EC 4.3.1.17). Catalysed by L-serine dehydratase: sdaA (MPSD_53960).
O-Phospho-L-serine <=> 3-Phosphonooxypyruvate. O-Phospho-L-serine + 2-Oxoglutarate <=> 3-Phosphonooxypyruvate + L-Glutamate (R04173, EC 2.6.1.52). Catalysed by phosphoserine aminotransferase: serC (MPSD_48090).
3-Phosphonooxypyruvate <=> 3-Phospho-D-glycerate. 3-Phospho-D-glycerate + NAD+ <=> 3-Phosphonooxypyruvate + NADH + H+ (R01513, EC 1.1.1.95). Catalysed by D-3-phosphoglycerate dehydrogenase / 2-oxoglutarate reductase: serA2 (MPSD_12070), serA (MPSD_41260).
O-Phospho-L-serine => L-Cysteine. O-Phospho-L-serine + Hydrogen sulfide <=> L-Cysteine + Orthophosphate (R07274, EC 2.5.1.47). Catalysed by cysteine synthase: MPSD_02980, cysK1.
O-Phospho-L-serine => S-Sulfo-L-cysteine. O-Phospho-L-serine + Thiosulfate <=> S-Sulfo-L-cysteine + Orthophosphate (R12092, EC 2.8.5.1). Catalysed by S-sulfo-L-cysteine synthase (3-phospho-L-serine-dependent): cysK2 (MPSD_49410).
(2R)-3-Sulfolactate <=> 3-Sulfopyruvate. (2R)-3-Sulfolactate + NAD+ <=> 3-Sulfopyruvate + NADH + H+ (R07136, EC 1.1.1.37). Catalysed by malate dehydrogenase: mdh (MPSD_16650).

This pathway is Cysteine and methionine metabolism - Mycobacterium pseudoshottsii.
KEGG pathway mpse00270
Class: Metabolism > Amino acid metabolism

Cysteine and methionine are sulfur-containing amino acids. Cysteine is synthesized from serine through different pathways in different organism groups. In bacteria and plants, cysteine is converted from serine (via acetylserine) by transfer of hydrogen sulfide. In animals, methionine-derived homocysteine is used as sulfur source and its condensation product with serine (cystathionine) is converted to cysteine. Cysteine is metabolized to pyruvate in multiple routes. Methionine is an essential amino acid, which animals cannot synthesize. In bacteria and plants, methionine is synthesized from aspartate. S-Adenosylmethionine (SAM), synthesized from methionine and ATP, is a methyl group donor in many important transfer reactions including DNA methylation for regulation of gene expression. SAM may also be used to regenerate methionine in the methionine salvage pathway.

Modules complete in this genome:
Cysteine biosynthesis, serine => cysteine (M00021)
Methionine biosynthesis, aspartate => homoserine => methionine (M00017)
